Lipoprotein biosynthesis (N-acyl transfer) in Pedobacter psychrodurus

Class: Protein modification. Proteins placed by automatic annotation (unreviewed entries).

Member: apolipoprotein N-acyltransferase (EC 2.3.1.269). Genes: lnt (EZ456_21685, A0A4R0PGV9)
  N-terminal S-1,2-diacyl-sn-glyceryl-L-cysteinyl-[lipoprotein] + a glycerophospholipid = N-acyl-S-1,2-diacyl-sn-glyceryl-L-cysteinyl-[lipoprotein] + a 2-acyl-sn-glycero-3-phospholipid + H(+) [RHEA:48228]
